Protein export - Epilithonimonas vandammei
KEGG pathway eva03060
Organism: Epilithonimonas vandammei (Prokaryotes > Bacteria > Bacteroidota > Epilithonimonas)
The steps and any description are KEGG's general ones. This genome's genes are matched to them by orthology.
Only part of this genome's gene assignments is listed here.
Class: Genetic Information Processing > Folding, sorting and degradation

The protein export is the active transport of proteins from the cytoplasm to the exterior of the cell, or to the periplasmic compartment in Gram-negative bacteria. The sec dependent pathway is the general protein export system that transports newly synthesized proteins into or across the cell membrane. The translocation channel is formed from a conserved trimeric membrane protein complex, called the Sec61/SecY complex. The twin-arginine translocation (Tat) pathway is another protein transport system that transports folded proteins in bacteria, archaea, and chloroplasts. Many Tat systems comprise three functionally different membrane proteins, TatA, TatB, and TatC, but TatA and TatE seem to have overlapping functions, with TatA having by far the more important role.

Genes
  ffs (EIB75_07400): signal recognition particle 4.5S RNA [K01983]
  secA (EIB75_11480): preprotein translocase subunit SecA [K03070; EC 7.4.2.8]
  secE (EIB75_14770): preprotein translocase subunit SecE [K03073]
  secG (EIB75_00460): preprotein translocase subunit SecG [K03075]
  secY (EIB75_02790): preprotein translocase subunit SecY [K03076]
  lepB (EIB75_03690): signal peptidase I [K03100; EC 3.4.21.89]
  ftsY (EIB75_03570): fused signal recognition particle receptor [K03110]
  tatC (EIB75_09030): sec-independent protein translocase protein TatC [K03118]
  yajC (EIB75_12790): preprotein translocase subunit YajC [K03210]
  yidC (EIB75_15495): YidC/Oxa1 family membrane protein insertase [K03217]
  secD (EIB75_15175): SecD/SecF fusion protein [K12257]
